O-Antigen nucleotide sugar biosynthesis - Proteiniborus sp. MB09-C3
KEGG pathway prom00541
Organism: Proteiniborus sp. MB09-C3 (Prokaryotes > Bacteria > Clostridia > Proteiniborus)
The steps and any description are KEGG's general ones. This genome's genes are matched to them by orthology.
Only part of this genome's gene assignments is listed here.
Class: Metabolism > Glycan biosynthesis and metabolism

## UDP-GalNAcA biosynthesis, UDP-GlcNAc => UDP-GalNAcA (module M01036, partly present)
1. UDP-N-acetyl-alpha-D-glucosamine => UDP-N-acetyl-2-amino-2-deoxy-D-glucuronate. Reaction R00421.
2. UDP-N-acetyl-2-amino-2-deoxy-D-glucuronate <=> UDP-N-acetyl-D-galactosaminuronic acid (R08706, EC 5.1.3.45). Catalysed by UDP-N-acetylglucosamine/UDP-N-acetyl-alpha-D-glucosaminouronate 4-epimerase: QO263_13720.
3. From the substrate of step 1: UDP-N-acetyl-alpha-D-glucosamine <=> UDP-N-acetyl-D-galactosamine (R00418, EC 5.1.3.7). Catalysed by UDP-N-acetylglucosamine/UDP-N-acetyl-alpha-D-glucosaminouronate 4-epimerase: QO263_13720.
4. UDP-N-acetyl-D-galactosamine => UDP-N-acetyl-D-galactosaminuronic acid. Reaction R06894.

## Further reactions
- D-glycero-beta-D-manno-Heptose 1,7-bisphosphate => D-glycero-beta-D-manno-Heptose 1-phosphate. D-glycero-beta-D-manno-Heptose 1,7-bisphosphate + H2O <=> D-glycero-beta-D-manno-Heptose 1-phosphate + Orthophosphate (R05647, EC 3.1.3.82). Catalysed by D-glycero-D-manno-heptose 1,7-bisphosphate phosphatase: QO263_15690, QO263_16845.
- dTDP-glucose => dTDP-4-oxo-6-deoxy-D-glucose. dTDP-glucose <=> dTDP-4-oxo-6-deoxy-D-glucose + H2O (R06513, EC 4.2.1.46). Catalysed by dTDP-glucose 4,6-dehydratase: rfbB (QO263_18350).
- UDP-2-acetamido-2,6-dideoxy-beta-L-talose <=> UDP-N-acetyl-beta-L-fucosamine (R10676, EC 5.1.3.28). Catalysed by UDP-N-acetyl-L-fucosamine synthase: wecB (QO263_18775).
- D-glycero-alpha-D-manno-Heptose 1,7-bisphosphate => D-glycero-alpha-D-manno-Heptose 1-phosphate. D-glycero-alpha-D-manno-Heptose 1,7-bisphosphate + H2O <=> D-glycero-alpha-D-manno-Heptose 1-phosphate + Orthophosphate (R09771, EC 3.1.3.83). Catalysed by D-glycero-D-manno-heptose 1,7-bisphosphate phosphatase: QO263_15690, QO263_16845.
- UDP-N-acetyl-alpha-D-glucosamine <=> UDP-N-acetyl-D-mannosamine (R00420, EC 5.1.3.14). Catalysed by UDP-N-acetylglucosamine 2-epimerase (non-hydrolysing): wecB (QO263_00310).
- D-Glucose 1-phosphate <=> UDP-glucose. UTP + D-Glucose 1-phosphate <=> Diphosphate + UDP-glucose (R00289, EC 2.7.7.9). Catalysed by UTP--glucose-1-phosphate uridylyltransferase: galU (QO263_18630).
- N-Acetyl-alpha-D-glucosamine 1-phosphate => UDP-N-acetyl-alpha-D-glucosamine. UTP + N-Acetyl-alpha-D-glucosamine 1-phosphate <=> Diphosphate + UDP-N-acetyl-alpha-D-glucosamine (R00416, EC 2.7.7.23). Catalysed by bifunctional UDP-N-acetylglucosamine pyrophosphorylase / glucosamine-1-phosphate N-acetyltransferase: glmU (QO263_04805).
